Target: TMEM213
Organism: Homo sapiens
Evidence: text mining, prediction, high-throughput screens or automatic expansion of pathway diagrams; not curated as such by hand
Identifier: A2RRL7
Protein name: Transmembrane protein 213

Text-mined or predicted regulation:
- Transcription factors without a cited paper, each regulates transcription of TMEM213: CEBPA, EGR1, HNF4A, STAT1 [PAZAR, DoRothEA confidence D]

Intercellular roles and location: cell surface, intracellular, plasma membrane transmembrane, transmembrane